# RNA processing > RNA modification > tRNA methylation > tRNA uridine-methyltransferase (TRM2)

Organism: Cenchrus purpureus
Source: MapMan bin assignment (PLAZA 5.0)

Genes assigned to this bin (5):
- GWHGAORA029936
- GWHGAORA033955
- GWHGAORA040979
- GWHGAORA040984
- GWHGAORA041007

Identifier: 16.5.7.7
Parent bin: RNA processing > RNA modification > tRNA methylation
